3-deoxy-D-manno-octulosonate biosynthesis in Rhizosphaericola mali

Class: Carbohydrate biosynthesis. Proteins placed by automatic annotation (unreviewed entries).

Sub-pathway: 3-deoxy-D-manno-octulosonate from D-ribulose 5-phosphate
Step 2 of 3: 3-deoxy-8-phosphooctulonate synthase (EC 2.5.1.55). Genes: kdsA (E0W69_003520, A0A5P2G3V5)
  D-arabinose 5-phosphate + phosphoenolpyruvate + H2O = 3-deoxy-alpha-D-manno-2-octulosonate-8-phosphate + phosphate [RHEA:14053]
